A KEGG organism pathway
Organism: Leminorella richardii (Prokaryotes > Bacteria > Enterobacteria > Leminorella)
Projected from a reference pathway through KEGG orthologs, so not all of it need apply to this organism.

[Genes]
* gapA (NCTC12151_01454): Glyceraldehyde-3-phosphate dehydrogenase A [K00134; EC 1.2.1.12]

This pathway is Pathogenic Escherichia coli infection - Leminorella richardii.
KEGG pathway lri05130
Class: Human Diseases > Infectious disease: bacterial

Enteropathogenic E. coli (EPEC) and enterohemorrhagic E. coli (EHEC) are closely related pathogenic strains of Escherichia coli. The hallmark of EPEC/EHEC infections is induction of attaching and effacing (A/E) lesions that damage intestinal epithelial cells. The capacity to form A/E lesions is encoded mainly by the locus of enterocyte effacement (LEE) pathogenicity island. Tir, Map, EspF, EspG are known LEE-encoded effector proteins secreted via the type III secretion system, which is also LEE-encoded, into the host cell. EPEC and EHEC Tir's link the extracellular bacterium to the cell cytoskeleton. Map and EspF are involved in mitochondrion membrane permeabilization. EspG interacts with tubulins and stimulates microtubule destabilization. LEE-encoded adhesin or intimin (Eae) is exported via the general secretory pathway to the periplasm, where it is inserted into the outer membrane. In addition to Tir, two potential host cell-carried intimin receptors, beta1 integrin (ITGB1) and nucleolin (NCL), have so far been identified. The distinguishing feature of EHEC is the elaboration of Shiga-like toxin (Stx). Stx cleaves ribosomal RNA, thereby disrupting protein synthesis and killing the intoxicated epithelial or endothelial cells.
